Protein processing in endoplasmic reticulum - Campylobacter sputorum
KEGG pathway cspf04141
Organism: Campylobacter sputorum (Prokaryotes > Bacteria > Campylobacterota > Campylobacter)
Derived from the reference map by orthology, which does not show that the pathway is active here.
Class: Genetic Information Processing > Folding, sorting and degradation

## Genes
htpG (CSF_0581): chaperone protein HtpG [K04079]
CSF_0869: heat-shock protein Hsp20 [K13993]
